Lipoprotein biosynthesis (diacylglyceryl transfer) in Stackebrandtia nassauensis DSM 44728

Class: Protein modification. Proteins placed by automatic annotation (unreviewed entries).

Member: phosphatidylglycerol--prolipoprotein diacylglyceryl transferase (EC 2.5.1.145). Genes: lgt (Snas_2513, D3Q620), lgt (Snas_0626, D3Q6U1)
  L-cysteinyl-[prolipoprotein] + a 1,2-diacyl-sn-glycero-3-phospho-(1'-sn-glycerol) = an S-1,2-diacyl-sn-glyceryl-L-cysteinyl-[prolipoprotein] + sn-glycerol 1-phosphate + H(+) [RHEA:56712]
